A KEGG organism pathway
Organism: Deinococcus radiodurans (Prokaryotes > Bacteria > Deinococcota > Deinococcus)
The steps and any description are KEGG's general ones. This genome's genes are matched to them by orthology.

Reactions:
- beta-Alanine <=> 3-Oxopropanoate. beta-Alanine + 2-Oxoglutarate <=> 3-Oxopropanoate + L-Glutamate (R00908, EC 2.6.1.19). Catalysed by 4-aminobutyrate aminotransferase: DR_A0029.
- beta-Alanine => Pantothenate. ATP + (R)-Pantoate + beta-Alanine <=> AMP + Diphosphate + Pantothenate (R02473, EC 6.3.2.1). Catalysed by pantoate--beta-alanine ligase: panC (DR_1164).
- L-Aspartate => beta-Alanine. L-Aspartate <=> beta-Alanine + CO2 (R00489, EC 4.1.1.11). Catalysed by aspartate 1-decarboxylase: DR_0718.
- 3-Aminopropanal => beta-Alanine. 3-Aminopropanal + NAD+ + H2O <=> beta-Alanine + NADH + H+ (R00904, EC 1.2.1.3). Catalysed by aldehyde dehydrogenase (NAD+): DR_A0126.
- 4-Aminobutyraldehyde => 4-Aminobutanoate. 4-Aminobutyraldehyde + NAD+ + H2O <=> 4-Aminobutanoate + NADH + H+ (R02549, EC 1.2.1.3). Catalysed by aldehyde dehydrogenase (NAD+): DR_A0126.

Compounds on the reference map, across all species:
Acetyl-CoA; L-Aspartate; Malonyl-CoA; beta-Alanine; Propanoyl-CoA; Uracil; L-Histidine; 3-Oxopropanoate; Spermidine; 4-Aminobutanoate; Malonate; Carnosine; 5,6-Dihydrouracil; 4-Aminobutyraldehyde; Spermine; Propynoate; Pantothenate; Propenoyl-CoA; 1,3-Diaminopropane; 3-Hydroxypropanoate; N-Acetyl-beta-alanine; beta-Alanyl-N(pi)-methyl-L-histidine; beta-Alanyl-CoA; 3-Ureidopropionate; D-4'-Phosphopantothenate; Quinolinate; beta-Alanyl-L-arginine; beta-Alanyl-L-lysine; 3-Aminopropanal; 3-Hydroxypropionyl-CoA; beta-Nitropropanoate; 3-Aminopropiononitrile

Name of this pathway: beta-Alanine metabolism - Deinococcus radiodurans
KEGG pathway dra00410
Class: Metabolism > Metabolism of other amino acids

Related pathways:
- Fatty acid biosynthesis; Pyrimidine metabolism; Alanine, aspartate and glutamate metabolism; Arginine and proline metabolism; Cyanoamino acid metabolism; Propanoate metabolism; Pantothenate and CoA biosynthesis
